Coenzyme A biosynthesis in Comamonas kerstersii

Class: Cofactor biosynthesis. Proteins placed by automatic annotation (unreviewed entries).

Sub-pathway: CoA from (R)-pantothenate
Step 1 of 5: pantothenate kinase (EC 2.7.1.33). Genes: coaX (AS359_04890, A0A0W7Z8G4)
  (R)-pantothenate + ATP = (R)-4'-phosphopantothenate + ADP + H(+) [RHEA:16373]
Step 3 of 5: phosphopantothenoylcysteine decarboxylase (EC 4.1.1.36); phosphopantothenate--cysteine ligase (CTP) (EC 6.3.2.5). Genes: coaBC (AS359_08805, A0A0W7Z0E5)
  N-[(R)-4-phosphopantothenoyl]-L-cysteine + H(+) = (R)-4'-phosphopantetheine + CO2 [RHEA:16793]
  (R)-4'-phosphopantothenate + L-cysteine + CTP = N-[(R)-4-phosphopantothenoyl]-L-cysteine + CMP + diphosphate + H(+) [RHEA:19397]
Step 4 of 5: pantetheine-phosphate adenylyltransferase (EC 2.7.7.3). Genes: coaD (AS359_00700, A0A0W7YW18)
  (R)-4'-phosphopantetheine + ATP + H(+) = 3'-dephospho-CoA + diphosphate [RHEA:19801]
Step 5 of 5: dephospho-CoA kinase (EC 2.7.1.24). Genes: coaE (AS359_04010, A0A0W7Z058)
  3'-dephospho-CoA + ATP = ADP + CoA + H(+) [RHEA:18245]
